L-phenylalanine biosynthesis in Mycobacterium avium subsp. hominissuis

Class: Amino-acid biosynthesis. Proteins placed by automatic annotation (unreviewed entries).

Sub-pathway: phenylpyruvate from prephenate
Step 1 of 1: prephenate dehydratase (EC 4.2.1.51). Genes: pheA (DFS55_23955, A0A2U2EC18)
  prephenate + H(+) = 3-phenylpyruvate + CO2 + H2O [RHEA:21648]
